Organism: Leminorella richardii. Proteins placed by automatic annotation (unreviewed entries).

Sub-pathway: agmatine from L-arginine
Step 1 of 1: arginine decarboxylase (EC 4.1.1.19). Genes: speA (NCTC12151_00529, A0A2X4XGX6)
  L-arginine + H(+) = agmatine + CO2 [RHEA:17641]

Pathway: agmatine biosynthesis (amine and polyamine biosynthesis) in Leminorella richardii.
